Organism: Avicennia marina
Source: MapMan bin assignment (PLAZA 5.0)

Genes assigned to this bin (2):
- MSTRG.18289
- MSTRG.24624

MapMan bin: Redox homeostasis > ascorbate-based redox regulation > glutathione reductase (GR)
Identifier: 10.5.4
Parent bin: Redox homeostasis > ascorbate-based redox regulation
